Organism: Triticum turgidum
Source: MapMan bin assignment (PLAZA 5.0)

Genes assigned to this bin (2):
- TRITD1Av1G105880
- TRITD1Bv1G106310

MapMan bin: Vesicle trafficking > endocytic trafficking > ubiquitylated cargo adaptation > cargo deubiquitination > deubiquitinase recruiting protein (BRO1)
Identifier: 22.4.3.2.2
Parent bin: Vesicle trafficking > endocytic trafficking > ubiquitylated cargo adaptation > cargo deubiquitination
